MapMan bin: Cell cycle organisation > mitosis and meiosis > metaphase to anaphase transition > Anaphase-Promoting Complex/Cyclosome (APC/C)-dependent ubiquitination > E2 ubiquitin-conjugating protein
Species: Vaccinium macrocarpon
Database: MapMan bin assignment (PLAZA 5.0)
Identifier: 13.3.3.1.2
Parent bin: Cell cycle organisation > mitosis and meiosis > metaphase to anaphase transition > Anaphase-Promoting Complex/Cyclosome (APC/C)-dependent ubiquitination

Genes assigned to this bin (1):
- vmacro04119
